D-ribose degradation in Petropleomorpha daqingensis

Class: Carbohydrate metabolism. Proteins placed by automatic annotation (unreviewed entries).

Sub-pathway: D-ribose 5-phosphate from beta-D-ribopyranose
Step 2 of 2: ribokinase (EC 2.7.1.15). Genes: rbsK (GGQ55_001399, A0A853CD99)
  D-ribose + ATP = D-ribose 5-phosphate + ADP + H(+) [RHEA:13697]
